Pathway: Butanoate metabolism - Lactococcus taiwanensis
KEGG pathway lti00650
Organism: Lactococcus taiwanensis (Prokaryotes > Bacteria > Bacilli > Lactococcus)
The steps and any description are KEGG's general ones. This genome's genes are matched to them by orthology.
Class: Metabolism > Carbohydrate metabolism

Reactions
- Acetyl-CoA <=> Acetoacetyl-CoA. 2 Acetyl-CoA <=> CoA + Acetoacetyl-CoA (R00238, EC 2.3.1.9). Catalysed by acetyl-CoA C-acetyltransferase: JW886_07120.
- Acetoacetyl-CoA + Acetyl-CoA => (S)-3-Hydroxy-3-methylglutaryl-CoA. (S)-3-Hydroxy-3-methylglutaryl-CoA + CoA <=> Acetyl-CoA + H2O + Acetoacetyl-CoA (R01978, EC 2.3.3.10). Catalysed by hydroxymethylglutaryl-CoA synthase: JW886_07125.
- Pyruvate => Acetyl-CoA. Acetyl-CoA + Formate <=> CoA + Pyruvate (R00212, EC 2.3.1.54). Catalysed by formate C-acetyltransferase: pflB (JW886_03765).
- Pyruvate => (S)-2-Acetolactate. (S)-2-Acetolactate + CO2 <=> 2 Pyruvate (R00226, EC 2.2.1.6). Catalysed by acetolactate synthase I/II/III large subunit: alsS (JW886_05760).
- (S)-2-Acetolactate => (R)-Acetoin. (S)-2-Acetolactate <=> (R)-Acetoin + CO2 (R02948, EC 4.1.1.5). Catalysed by acetolactate decarboxylase: JW886_05475, budA (JW886_05870).
- (R)-Acetoin <=> (R,R)-Butane-2,3-diol. (R,R)-Butane-2,3-diol + NAD+ <=> (R)-Acetoin + NADH + H+ (R02946, EC 1.1.1.4). Catalysed by meso-butanediol dehydrogenase / (S,S)-butanediol dehydrogenase / diacetyl reductase: JW886_04815.
- Diacetyl => (R)-Acetoin. (R)-Acetoin + NAD+ <=> Diacetyl + NADH + H+ (R02855, EC 1.1.1.303). Catalysed by meso-butanediol dehydrogenase / (S,S)-butanediol dehydrogenase / diacetyl reductase: JW886_04815.
- Diacetyl => (S)-Acetoin. Diacetyl + NADH + H+ <=> (S)-Acetoin + NAD+ (R09078, EC 1.1.1.304). Catalysed by meso-butanediol dehydrogenase / (S,S)-butanediol dehydrogenase / diacetyl reductase: JW886_04815.
- (S)-Acetoin <=> (S,S)-Butane-2,3-diol. (S,S)-Butane-2,3-diol + NAD+ <=> (S)-Acetoin + NADH + H+ (R03707, EC 1.1.1.76). Catalysed by meso-butanediol dehydrogenase / (S,S)-butanediol dehydrogenase / diacetyl reductase: JW886_04815.
- Pyruvate => Acetyl-CoA. 2 Reduced ferredoxin + Acetyl-CoA + CO2 + 2 H+ <=> 2 Oxidized ferredoxin + Pyruvate + CoA (R01196, EC 1.2.7.1). Catalysed by pyruvate-ferredoxin/flavodoxin oxidoreductase: nifJ (JW886_03020).
- Butanal => Butanoyl-CoA. Butanal + CoA + NAD+ <=> Butanoyl-CoA + NADH + H+ (R01172, EC 1.2.1.10). Catalysed by acetaldehyde dehydrogenase / alcohol dehydrogenase: adhE (JW886_00490).
- meso-2,3-Butanediol <=> (R)-Acetoin. meso-2,3-Butanediol + NAD+ <=> (R)-Acetoin + NADH + H+ (R10505, EC 1.1.1.-). Catalysed by meso-butanediol dehydrogenase / (S,S)-butanediol dehydrogenase / diacetyl reductase: JW886_04815.

Compounds on the reference map, across all species
Pyruvate; Acetyl-CoA; L-Glutamate; 2-Oxoglutarate; Succinate; Succinyl-CoA; Fumarate; Methanol; Butanoyl-CoA; Acetoacetate; Acetone; Succinate semialdehyde; Butanoic acid; Acetoacetyl-CoA; 4-Aminobutanoate; (S)-3-Hydroxy-3-methylglutaryl-CoA; (R)-Malate; Diacetyl; (R)-Acetoin; Crotonoyl-CoA; 4-Hydroxybutanoic acid; (R)-3-Hydroxybutanoate; (S)-3-Hydroxybutanoyl-CoA; Maleic acid; Butanal; (S)-Acetoin; Propan-2-ol; Vinylacetyl-CoA; Glutaconyl-1-CoA; Butanoylphosphate; 2-Hydroxyglutarate; (R,R)-Butane-2,3-diol; (S,S)-Butane-2,3-diol; 2-Hydroxyglutaryl-CoA; (R)-3-Hydroxybutanoyl-CoA; (R)-3-((R)-3-Hydroxybutanoyloxy)butanoate; (S)-2-Acetolactate; 1-Butanol; Poly-beta-hydroxybutyrate; 3-Butynoate; 3-Butyn-1-al; 3-Butyn-1-ol; 4-Hydroxybutyryl-CoA; Methyl acetate; meso-2,3-Butanediol; Propane; Butane

Related pathways
- Glycolysis / Gluconeogenesis; Citrate cycle (TCA cycle); Alanine, aspartate and glutamate metabolism; Arginine and proline metabolism; Pyruvate metabolism; Vitamin B6 metabolism
